NAD Metabolism in Rickettsia akari str Hartford
Subsystem of EMBL GEMs Rickettsia akari str Hartford, a genome-scale metabolic model of Rickettsia akari str Hartford. It holds 3 reactions and 1 gene.
The model file names no subsystems; reactions are grouped by the subsystem or pathway that their identifiers have in BiGG, VMH, KEGG or MetaCyc, so a group may be only a fragment of its pathway.

reaction | equation | compartment | EC | gene rule | PMID
Nicotinamide ribonucleotide phosphohydrolase | H2O + NMN => Phosphate + N Ribosylnicotinamide C11H15N2O5 | cytosol | 3.1.3.5 | WP_012149563.1 | -
Nucleotide phosphatase | H+ + Nicotinate + Alpha-D-Ribose 1-phosphate => Phosphate + Nicotinate D-ribonucleoside | cytosol | 2.4.2.1 | - | -
Nicotinate D-ribonucleotide synthase (ATP) | ATP + Nicotinate D-ribonucleoside => ADP + H+ + Nicotinate D-ribonucleotide | cytosol | 2.7.1.173 | WP_012149563.1 | -